# Cytoskeleton organisation > microfilament network > actin polymerisation > SCAR/WAVE ARP2/3-activating complex > component SCAR

Organism: Avicennia marina
Source: MapMan bin assignment (PLAZA 5.0)

Genes assigned to this bin (4):
- MSTRG.14731
- MSTRG.18964
- MSTRG.5532
- MSTRG.7408

Identifier: 20.2.2.2.4
Parent bin: Cytoskeleton organisation > microfilament network > actin polymerisation > SCAR/WAVE ARP2/3-activating complex
